A KEGG organism pathway
Organism: Devosia polycyclovorans (Prokaryotes > Bacteria > Alphaproteobacteria > Devosia)
The steps and any description are KEGG's general ones. This genome's genes are matched to them by orthology.

Genes
- nth (ACE4RL_02430): (GenBank) endonuclease III [K10773; EC 3.2.2.-, 4.2.99.18]
- mutY (ACE4RL_16395): (GenBank) A/G-specific adenine glycosylase [K03575; EC 3.2.2.31]
- ACE4RL_00265: DNA-3-methyladenine glycosylase [K03652; EC 3.2.2.21]
- mutM (ACE4RL_01480): (GenBank) bifunctional DNA-formamidopyrimidine glycosylase/DNA-(apurinic or apyrimidinic site) lyase [K10563; EC 3.2.2.23, 4.2.99.18]
- ACE4RL_04125: DNA-3-methyladenine glycosylase family protein [K01247; EC 3.2.2.21]
- ACE4RL_00605: DNA-3-methyladenine glycosylase I [K01246; EC 3.2.2.20]
- ACE4RL_05745: UdgX family uracil-DNA binding protein [K21929; EC 3.2.2.27]
- ACE4RL_16330: uracil-DNA glycosylase family protein [K21929; EC 3.2.2.27]
- ACE4RL_02630: exodeoxyribonuclease III [K01142; EC 3.1.11.2]
- xth (ACE4RL_12990): (GenBank) exodeoxyribonuclease III [K01142; EC 3.1.11.2]
- polA (ACE4RL_00630): (GenBank) DNA polymerase I [K02335; EC 2.7.7.7]
- recJ (ACE4RL_13565): (GenBank) single-stranded-DNA-specific exonuclease RecJ [K07462; EC 3.1.-.-]
- ligA (ACE4RL_09180): (GenBank) NAD-dependent DNA ligase LigA [K01972; EC 6.5.1.2]

Name of this pathway: Base excision repair - Devosia polycyclovorans
KEGG pathway dpv03410
Class: Genetic Information Processing > Replication and repair
